cycloartenol biosynthesis

Organism: Cannabis sativa Purple Kush
Source: Csativa_pkCyc enzyme list, placed on PMN pathways by enzyme name (computationally predicted pathway/genome database)

Identifier: PWY-8028
Pathway class: Sterol Biosynthesis; Triterpenoid Biosynthesis
Linked pathways: cycloartenol -> ergosterol biosynthesis II; (3S)-2,3-epoxy-2,3-dihydrosqualene -> epoxysqualene biosynthesis
Evidence in the reference record: experimental
References: PMID 18154734

Summary (from the reference record of this pathway):
Oxidosqualene cyclases (OSCs) are among the most conserved sterol bosynthetic enzymes at the sequence level, and homologues have been detected in all species capable of sterol synthesis. There are two main types of sterols-producing OSCs based on the end product of the cyclization: EC 5.4.99.7, lanosterol synthase, which is found in animals, fungi, choanozoa, trypanosomatids, dinoflagellates, and some bacteria such as Methylococcus capsulatus; and EC 5.4.99.8, cycloartenol synthase, which is found in higher plants, red and green algae, amoebozoa, diatoms, euglenids, heterolobosea and some bacteria such as Stigmatella aurantiaca (see cycloartenol biosynthesis) [PMID 12519197, 24596261]. A rare third type is EC 5.4.99.47, parkeol synthase [PMID 21526825]. The reaction catalyzed by OSCs is remarkably complex [PMID 16754609]. The key steps in the cyclization include: 1. Positioning of squalene 2,3-epoxide in a prefolded configuration within the active site. 2. Protonation of the epoxide group by a catalytic acid. 3. Ring formation, during which cation intermediates are stabilized by cation–π interactions with aromatic residues of the active site, followed by migration of the cation out to C20. 4. Skeletal rearrangement via hydride- and methyl-shifts (largely spontaneous) as the proton migrates back to a region of high π-electron density around the B/C rings. 5. Deprotonation by basic residues to quench the final protosteryl cation; the position of the deprotonation determines the OSC product (lanosterol versus cycloartenol). It has been proposed that the ancestral sterol biosynthesis pathway produced cycloartenol as a final product, and that the evolution of the pathway beyond cycloartenol took place only as a result of the rising concentrations of oxygen in the atmosphere following the onset of photosynthesis [PMID 9383366].

Reactions in order:
1. (3S)-2,3-epoxy-2,3-dihydrosqualene => cycloartenol (EC 5.4.99.8; CYCLOARTENOL-SYNTHASE-RXN)
   enzyme: cycloartenol synthase, encoded by PK00480.1, PK11814.1, PK09034.1

Genes (3): PK00480.1, PK11814.1, PK09034.1
